MapMan bin: Protein biosynthesis > organelle machinery > plastidial ribosome
Species: Beta vulgaris
Database: MapMan bin assignment (PLAZA 5.0)
Identifier: 17.7.2
Parent bin: Protein biosynthesis > organelle machinery
Child terms with annotated genes: Protein biosynthesis > organelle machinery > plastidial ribosome > large ribosomal subunit proteome (28); Protein biosynthesis > organelle machinery > plastidial ribosome > small ribosomal subunit proteome (28); Protein biosynthesis > organelle machinery > plastidial ribosome > plastidial ribosome-associated proteins (6)

Protein biosynthesis > organelle machinery > plastidial ribosome > large ribosomal subunit proteome (28):
EL10Ac1g00084 EL10Ac1g00366 EL10Ac1g00643 EL10Ac1g00685 EL10Ac1g02326 EL10Ac2g04366 EL10Ac3g04971 EL10Ac3g06214 EL10Ac3g07347 EL10Ac4g07994 EL10Ac4g08413 EL10Ac4g08602 EL10Ac5g10709 EL10Ac5g11097 EL10Ac5g11670 EL10Ac5g12396 EL10Ac6g14394 EL10Ac6g15115 EL10Ac6g15306 EL10Ac7g16129 EL10Ac8g18906 EL10Ac8g20509 EL10Ac9g20979 EL10Ac9g22626 EL10As12g24029
EL10As15g24130 EL10As2g23208 EL10As9g23923

Protein biosynthesis > organelle machinery > plastidial ribosome > small ribosomal subunit proteome (28):
EL10Ac1g00030, EL10Ac1g02280, EL10Ac2g02910, EL10Ac2g04587, EL10Ac2g04810, EL10Ac3g06205, EL10Ac3g06292, EL10Ac3g07461, EL10Ac4g07605, EL10Ac4g07913, EL10Ac4g07916, EL10Ac4g08237, EL10Ac5g11085, EL10Ac5g11667, EL10Ac5g11886, EL10Ac5g12949, EL10Ac6g15370, EL10Ac7g17378, EL10Ac7g18075, EL10Ac8g20402, EL10Ac9g20876, EL10Ac9g22030, EL10As12g24015, EL10As12g24021, EL10As12g24035,
EL10As15g24105, EL10As22g24227, EL10As27g24246

Protein biosynthesis > organelle machinery > plastidial ribosome > plastidial ribosome-associated proteins (6):
EL10Ac1g02180, EL10Ac2g03378, EL10Ac3g05180, EL10Ac4g09090, EL10Ac6g13483, EL10Ac9g21609
